Pantothenate and CoA biosynthesis in uncultured Gardnerella sp.
Subsystem of 293424.6 (emmamglass/bacterialvaginosis_interactions), a genome-scale metabolic model of uncultured Gardnerella sp.. It holds 8 reactions and 5 genes.
The model file names no subsystems; reactions are grouped by the subsystem or pathway that their identifiers have in BiGG, VMH, KEGG or MetaCyc, so a group may be only a fragment of its pathway.
Gene identifiers with a prefix, such as gvg:HMPREF0421_21225, appear to be sequence matches in KEGG and can belong to other species.

- apo-ACP + CoA <=> Adenosine 3-5-bisphosphate + ACP in the cytosol. CoA:apo-[acyl-carrier-protein] pantetheinephosphotransferase (EC 2.7.8.-, 2.7.8.7), encoded by gvg:HMPREF0421_21225.
- 2 Pyruvate + H+ => ALCTT + CO2 in the cytosol. Acetolactate Synthase (EC 2.2.1.6), encoded by gvg:HMPREF0421_20896.
- Pantetheine + ATP <=> Phosphopantetheine + ADP + H+ in the cytosol. ATP:pantothenate 4'-phosphotransferase (EC 2.7.1.33, 2.7.1.34), encoded by gvh:HMPREF9231_0649.
- Phosphopantetheine + ATP => PPi + Dephospho-CoA in the cytosol. Pantetheine-Phosphate Adenylyltransferase (EC 2.7.7.3), encoded by gvh:HMPREF9231_0402.
- Dephospho-CoA + ATP => ADP + CoA + H+ in the cytosol. Dephospho-Coa Kinase (EC 2.7.1.24), encoded by gvg:HMPREF0421_20978.
- N-Pantothenoylcysteine + ATP <=> (R)-4'-Phosphopantothenoyl-L-cysteine + ADP + H+ in the cytosol. ATP:pantothenate 4'-phosphotransferase (EC 2.7.1.33), encoded by gvh:HMPREF9231_0649.
- H2O + Pantetheine <=> PAN + Cysteamine in the cytosol. (R)-pantetheine amidohydrolase (EC 3.5.1.92), no gene assigned.
- PAN + ATP <=> 4-phosphopantothenate + ADP + H+ in the cytosol. ATP:pantothenate 4'-phosphotransferase (EC 2.7.1.33), encoded by gvh:HMPREF9231_0649.